RNA polymerase - Robbsia andropogonis
KEGG pathway rand03020
Organism: Robbsia andropogonis (Prokaryotes > Bacteria > Betaproteobacteria > Robbsia)
Projected from a reference pathway through KEGG orthologs, so not all of it need apply to this organism.
Only part of this genome's gene assignments is listed here.
Class: Genetic Information Processing > Transcription

## Genes
  ACQUFY_16170: DNA-directed RNA polymerase subunit alpha [K03040; EC 2.7.7.6]
  rpoB (ACQUFY_16365): DNA-directed RNA polymerase subunit beta [K03043; EC 2.7.7.6]
  rpoC (ACQUFY_16360): DNA-directed RNA polymerase subunit beta' [K03046; EC 2.7.7.6]
  rpoZ (ACQUFY_13330): DNA-directed RNA polymerase subunit omega [K03060; EC 2.7.7.6]
